Ectoine biosynthesis in Paraburkholderia pallida

Class: Amine and polyamine biosynthesis. Proteins placed by automatic annotation (unreviewed entries).

Sub-pathway: L-ectoine from L-aspartate 4-semialdehyde
Step 1 of 3: diaminobutyrate--2-oxoglutarate transaminase (EC 2.6.1.76). Genes: ectB (E1956_34010, A0A4P7D468)
  L-2,4-diaminobutanoate + 2-oxoglutarate = L-aspartate 4-semialdehyde + L-glutamate [RHEA:11160]
